Pantothenate and CoA biosynthesis - Boudabousia tangfeifanii
KEGG pathway avu00770
Organism: Boudabousia tangfeifanii (Prokaryotes > Bacteria > Actinomycetota > Boudabousia)
Derived from the reference map by orthology, which does not show that the pathway is active here.
Class: Metabolism > Metabolism of cofactors and vitamins

[Coenzyme A biosynthesis, pantothenate => CoA (module M00120, complete in this genome)]
(1) Pantothenate => D-4'-Phosphopantothenate. ATP + Pantothenate <=> ADP + D-4'-Phosphopantothenate (R03018, EC 2.7.1.33). Catalysed by type I pantothenate kinase: BK816_02215.
(2) D-4'-Phosphopantothenate => (R)-4'-Phosphopantothenoyl-L-cysteine. CTP + D-4'-Phosphopantothenate + L-Cysteine <=> CMP + Diphosphate + (R)-4'-Phosphopantothenoyl-L-cysteine (R04231, EC 6.3.2.5). Catalysed by phosphopantothenoylcysteine decarboxylase / phosphopantothenate---cysteine ligase: BK816_04375.
(3) (R)-4'-Phosphopantothenoyl-L-cysteine => Pantetheine 4'-phosphate. (R)-4'-Phosphopantothenoyl-L-cysteine <=> Pantetheine 4'-phosphate + CO2 (R03269, EC 4.1.1.36). Catalysed by phosphopantothenoylcysteine decarboxylase / phosphopantothenate---cysteine ligase: BK816_04375.
(4) Pantetheine 4'-phosphate <=> Dephospho-CoA. ATP + Pantetheine 4'-phosphate <=> Diphosphate + Dephospho-CoA (R03035, EC 2.7.7.3). Catalysed by pantetheine-phosphate adenylyltransferase: BK816_05540.
(5) Dephospho-CoA => CoA. ATP + Dephospho-CoA <=> ADP + CoA (R00130, EC 2.7.1.24). Catalysed by dephospho-CoA kinase: BK816_04135.

[Pantothenate biosynthesis, valine/L-aspartate => pantothenate (module M00119, partly present)]
(1) L-Valine <=> 3-Methyl-2-oxobutanoic acid. L-Valine + 2-Oxoglutarate <=> 3-Methyl-2-oxobutanoic acid + L-Glutamate (R01214, EC 2.6.1.42). Catalysed by branched-chain amino acid aminotransferase: BK816_02945.
(2) 3-Methyl-2-oxobutanoic acid => 2-Dehydropantoate. Reaction R01226. No gene is listed for this step.
(3) 2-Dehydropantoate <=> (R)-Pantoate. (R)-Pantoate + NADP+ <=> 2-Dehydropantoate + NADPH + H+ (R02472, EC 1.1.1.169). Catalysed by 2-dehydropantoate 2-reductase: BK816_01920.
(4) New starting compound: L-Aspartate => beta-Alanine. L-Aspartate <=> beta-Alanine + CO2 (R00489, EC 4.1.1.11). Catalysed by aspartate 1-decarboxylase: BK816_06815.
(5) (R)-Pantoate + beta-Alanine => Pantothenate. ATP + (R)-Pantoate + beta-Alanine <=> AMP + Diphosphate + Pantothenate (R02473, EC 6.3.2.1). Catalysed by pantoate--beta-alanine ligase: BK816_06820.

[Further reactions]
* CoA + Apo-[acyl-carrier protein] => Acyl-carrier protein + Adenosine 3',5'-bisphosphate. CoA + Apo-[acyl-carrier protein] <=> Adenosine 3',5'-bisphosphate + Acyl-carrier protein (R01625, EC 2.7.8.7). Catalysed by holo-[acyl-carrier protein] synthase: BK816_05925.
* Pantetheine => Pantetheine 4'-phosphate. ATP + Pantetheine <=> ADP + Pantetheine 4'-phosphate (R02971, EC 2.7.1.33). Catalysed by type I pantothenate kinase: BK816_02215.
* N-((R)-Pantothenoyl)-L-cysteine => (R)-4'-Phosphopantothenoyl-L-cysteine. ATP + N-((R)-Pantothenoyl)-L-cysteine <=> ADP + (R)-4'-Phosphopantothenoyl-L-cysteine (R04391, EC 2.7.1.33). Catalysed by type I pantothenate kinase: BK816_02215.

[Modules complete in this genome]
* Coenzyme A biosynthesis, pantothenate => CoA (M00120)
